L-threonine biosynthesis in Spirosoma pollinicola

Class: Amino-acid biosynthesis. Proteins placed by automatic annotation (unreviewed entries).

Sub-pathway: L-threonine from L-aspartate
Step 1 of 5: aspartate kinase (EC 2.7.2.4). Genes: CWM47_10435 (A0A2K8YX48), CWM47_10700 (A0A2K8YXB0)
  L-aspartate + ATP = 4-phospho-L-aspartate + ADP [RHEA:23776]
Step 1 of 5: aspartate kinase (EC 2.7.2.4); homoserine dehydrogenase (EC 1.1.1.3). Genes: CWM47_04700 (A0A2K8YU65)
  L-aspartate + ATP = 4-phospho-L-aspartate + ADP [RHEA:23776]
  L-homoserine + NAD(+) = L-aspartate 4-semialdehyde + NADH + H(+) [RHEA:15757]
  L-homoserine + NADP(+) = L-aspartate 4-semialdehyde + NADPH + H(+) [RHEA:15761]
Step 2 of 5: aspartate-semialdehyde dehydrogenase (EC 1.2.1.11). Genes: asd (CWM47_15095, A0A2K8YZK5)
  L-aspartate 4-semialdehyde + phosphate + NADP(+) = 4-phospho-L-aspartate + NADPH + H(+) [RHEA:24284]
Step 4 of 5: homoserine kinase (EC 2.7.1.39). Genes: thrB (CWM47_16765, A0A2K8ZBU3)
  L-homoserine + ATP = O-phospho-L-homoserine + ADP + H(+) [RHEA:13985]
Step 5 of 5: threonine synthase (EC 4.2.3.1). Genes: CWM47_29805 (A0A2K8Z773)
  O-phospho-L-homoserine + H2O = L-threonine + phosphate [RHEA:10840]
